Organism: Setaria italica
Source: MapMan bin assignment (PLAZA 5.0)

Genes assigned to this bin (1):
- Seita.4G042200

MapMan bin: Protein homeostasis > ubiquitin-proteasome system > N-degron pathways > Ac/N-degron pathway > Doa10 E3 ubiquitin ligase complex > E2 ubiquitin-conjugating component Ubc33/34
Identifier: 19.2.1.1.1.3
Parent bin: Protein homeostasis > ubiquitin-proteasome system > N-degron pathways > Ac/N-degron pathway > Doa10 E3 ubiquitin ligase complex
